Organism: Actinopolymorpha rutila. Proteins placed by automatic annotation (unreviewed entries).

Member: apolipoprotein N-acyltransferase (EC 2.3.1.269). Genes: lnt (F4554_002710, A0A852ZEC8)
  N-terminal S-1,2-diacyl-sn-glyceryl-L-cysteinyl-[lipoprotein] + a glycerophospholipid = N-acyl-S-1,2-diacyl-sn-glyceryl-L-cysteinyl-[lipoprotein] + a 2-acyl-sn-glycero-3-phospholipid + H(+) [RHEA:48228]

Pathway: lipoprotein biosynthesis (N-acyl transfer) (protein modification) in Actinopolymorpha rutila.
